Organism: Chenopodium quinoa
Source: MapMan bin assignment (MapMan store resource 546)

Genes assigned to this bin (2):
- aur62019152-ra
- aur62014416-ra

MapMan bin: Chromatin organisation > post-translational histone modification > histone methylation > KDM1-type histone demethylase activities > histone demethylase (KDM1d)
Identifier: 12.3.1.3.2
Parent bin: Chromatin organisation > post-translational histone modification > histone methylation > KDM1-type histone demethylase activities
